EMBL GEMs Methyloferula stellata AR4 AR4T: genome-scale metabolic model of Methyloferula stellata AR4 AR4T
Built automatically with CarveMe from the RefSeq genome (Machado et al. 2018, PMID 30192979).

The model has 1551 reactions, 1150 metabolites and 724 genes. Metabolites by compartment: cytosol 833, periplasm 172, extracellular space 145.
The model file names no subsystems; reactions are grouped by the subsystem or pathway that their identifiers have in BiGG, VMH, KEGG or MetaCyc, so a group may be only a fragment of its pathway.

Subsystems (reactions, genes):
- Exchange and demand reactions: 145, 0
- Cofactor and Prosthetic Group Biosynthesis: 137, 109
- Transport, Inner Membrane: 128, 53
- Cell Envelope Biosynthesis: 125, 51
- Glycerophospholipid metabolism: 110, 14
- Transport, Outer Membrane Porin: 67, 3
- Nucleotide Salvage Pathway: 66, 43
- Alternate Carbon Metabolism: 61, 51
- Membrane Lipid Metabolism: 53, 24
- Transport: 53, 41
- Inorganic Ion Transport and Metabolism: 38, 42
- Arginine and proline metabolism: 34, 24
- Transport, extracellular: 30, 12
- Oxidative Phosphorylation: 28, 37
- Purine and Pyrimidine Biosynthesis: 20, 21
- Tyrosine, Tryptophan, and Phenylalanine Metabolism: 20, 21
- Valine, leucine, and isoleucine metabolism: 19, 14
- Glycolysis / Gluconeogenesis: 19, 22
- Murein Recycling: 18, 16
- PHAs Metabolism: 16, 3
- Methionine Metabolism: 15, 14
- Lipopolysaccharide Biosynthesis / Recycling: 15, 13
- Histidine metabolism: 14, 15
- Murein Biosynthesis: 14, 10
- Threonine and Lysine Metabolism: 13, 13
- Transport, Outer Membrane: 12, 6
- Folate Metabolism: 12, 8
- Reactions with no subsystem: 11, 8
- Pentose phosphate pathway: 11, 10
- Citric Acid Cycle: 10, 13
- Membrane Metabolism: 10, 2
- Cysteine Metabolism: 9, 20
- Glycine and Serine Metabolism: 9, 8
- Aromatic Compounds Degradation, B Ketoadipate pathway: 8, 2
- Pyruvate metabolism: 8, 7
- Phosphate and sulfur: 8, 2
- Vitamins and Cofactor Biosynthesis: 7, 5
- Anaplerotic Reactions: 7, 9
- 4 hydroxyphenylacetate catabolism: 6, 2
- Carbohydrates and related molecules: 6, 3
- Lysine metabolism: 6, 4
- Nitrogen metabolism: 6, 6
- Fatty acid activation: 6, 1
- Amino acids and related molecules: 6, 5
- NAD Metabolism: 5, 3
- Alanine and Aspartate Metabolism: 4, 4
- Methylglyoxal Metabolism: 4, 4
- Fatty Acid Metabolism: 4, 1
- Central Metabolism: 4, 6
- Glycine, serine, alanine, and threonine metabolism: 4, 4
- Glycolysis: 3, 1
- Propanoate metabolism: 3, 3
- Nucleotide Metabolism: 3, 3
- TCA cycle: 3, 5
- Sulfur metabolism: 3, 4
- Butanoate metabolism: 3, 3
- Putative Transporters: 3, 1
- Folate biosynthesis: 3, 3
- Polyprenyl Metabolism: 3, 2
- Membrane bioenergetics: 3, 2
- Galactose metabolism: 3, 0
- Mannan Metabolism: 3, 1
- Tyrosine metabolism: 2, 2
- Fatty Acid Degradation: 2, 2
- Nucleotides: 2, 3
- Glycerolipid metabolism: 2, 2
- Redox Metabolism: 2, 2
- Respiratory chain: 2, 1
- Glycine, serine and threonine metabolism: 2, 0
- Aromatic Compound degradation: 2, 0
- Glycerolipid Synthesis: 2, 1
- Riboflavin metabolism: 2, 2
- Fructose and mannose metabolism: 2, 2
- Glutamate metabolism: 2, 3
- Glyoxylate and dicarboxylate metabolism: 2, 4
- Glyoxylate Metabolism: 2, 3
- Calvin cycle/Pentose phosphate pathway: 2, 1
- Energy Metabolism: 2, 3
- Biomass and maintenance functions: 2, 2
- Gluconeogenesis: 2, 1
- Respiration: 2, 2
- Xylan Metabolism: 2, 1
- Benzoate degradation: 1, 1
- Urea cycle and metabolism of amino groups: 1, 1
- Coenzymes and prosthetic groups: 1, 1
- Purine metabolism (De novo): 1, 2
- IMP Biosynthesis: 1, 2
- Stickland Reaction: 1, 1
- beta-Alanine metabolism: 1, 0
- ROS Detoxification: 1, 1
- Cellulose Metabolism: 1, 1
- Other Amino Acid Metabolism: 1, 2
- Alternate Carbon and Nitrogen source, Amines and Polyamines Metabolism: 1, 1
- Purine metabolism: 1, 0
- Pyrimidine catabolism: 1, 1
- Valine, leucine and isoleucine degradation: 1, 0
- Methane metabolism: 1, 5
- Wood Ljungadhl Pathway: 1, 1
- One carbon pool by folate: 1, 0
- Glutathione metabolism: 1, 2
- 1 2 Propanediol Catabolism: 1, 1
- Inositol Metabolism: 1, 1
- Starch and sucrose metabolism: 1, 0
- Other: 1, 0
- Amino Acid Metabolism: 1, 1
- Photorespiration/Glyoxylate Degredation: 1, 1
- Nucleotides and nucleic acids: 1, 3
- Vitamin B6 metabolism: 1, 1
- Pyridoxine Metabolism: 1, 1
- Carbon fixation: 1, 2
- Glycogen and sucrose metabolism: 1, 1
- Alanine, aspartate and glutamate metabolism: 1, 1
- Oxidoreduction of electron transfer metabolites: 1, 1
- SUCC transport: 1, 1
- Cofactor and Prosthetic Group Metabolism: 1, 4
- Tryptophan metabolism: 1, 1

Biomass reaction Biomass reaction: 0.000215957 10-Formyltetrahydrofolate + 0.497466 L-Alanine + 0.000215957 S-Adenosyl-L-methionine + 0.286451 L-Arginine + 0.233442 L-Asparagine + 0.233442 L-Aspartate + 52.4155 ATP + 0.00504062 Calcium + 0.00504062 Chloride + 0.000557809 Coenzyme A + 9.68419e-05 Co2+ + 0.129292 CTP + 0.000686609 Cu2+ + 0.0886878 L-Cysteine + 0.0253397 DATP + 0.0261638 DCTP + 0.0261638 DGTP + 0.0253397 DTTP + 0.000215957 Flavin adenine dinucleotide oxidized + 0.00650293 Fe2+ + 0.00756142 Fe3+ + 0.254849 L-Glutamine + 0.254849 L-Glutamate + 0.59329 Glycine + 0.208303 GTP + 47.0666 H2O + 0.0917461 L-Histidine + 0.281354 L-Isoleucine + 0.189029 Potassium + 0.436303 L-Leucine + 0.332324 L-Lysine + 0.148832 L-Methionine + 0.00840103 Magnesium + 0.000215957 5,10-Methylenetetrahydrofolate + 0.000669178 Mn2+ + 9.68419e-05 Menaquinol 8 + 0.00177318 Nicotinamide adenine dinucleotide + 0.000432883 Nicotinamide adenine dinucleotide phosphate + 0.179414 L-Phenylalanine + 0.214074 L-Proline + 0.000215957 Pyridoxal 5'-phosphate + 0.000215957 Riboflavin + 0.208977 L-Serine + 0.004201 Sulfate + 0.000215957 5,6,7,8-Tetrahydrofolate + 0.000215957 Thiamine diphosphate + 0.245675 L-Threonine + 0.0550478 L-Tryptophan + 0.133541 L-Tyrosine + 0.0968419 Undecaprenyl-diphospho-N-acetylmuramoyl-(N-acetylglucosamine)-L-ala-D-glu-meso-2,6-diaminopimeloyl-D-ala-D-ala + 0.139553 UTP + 0.409798 L-Valine + 0.000330231 Zinc => 52.2462 ADP + 52.2462 H+ + 52.242 Phosphate + 0.749462 Diphosphate